# Mannose type O-glycan biosynthesis - Rippkaea orientalis PCC 8801
KEGG pathway cyp00515
Organism: Rippkaea orientalis PCC 8801 (Prokaryotes > Bacteria > Cyanobacteriota > Rippkaea)
Derived from the reference map by orthology, which does not show that the pathway is active here.
Class: Metabolism > Glycan biosynthesis and metabolism

[Reactions]
- Dolichyl phosphate D-mannose + [Protein]-L-serine => (Man)1 (Ser/Thr)1. Dolichyl phosphate D-mannose + [Protein]-L-serine <=> Dolichyl phosphate + G13027 (R07620, EC 2.4.1.109). Catalysed by dolichyl-phosphate-mannose-protein mannosyltransferase: PCC8801_2306.
